Organism: Gossypium hirsutum
Source: MapMan bin assignment (PLAZA 5.0)

Genes assigned to this bin (2):
- Gohir.A13G017600
- Gohir.D13G018700

MapMan bin: Secondary metabolism > phenolics > flavonoid biosynthesis > polyketide/acetate pathway > hydroxyacyl-CoA dehydrogenase (HCD)
Identifier: 9.2.2.1.2
Parent bin: Secondary metabolism > phenolics > flavonoid biosynthesis > polyketide/acetate pathway
